A KEGG organism pathway
Organism: Dyella japonica (Prokaryotes > Bacteria > other Gammaproteobacteria > Dyella)
The steps and any description are KEGG's general ones. This genome's genes are matched to them by orthology.

[Reactions]
  Homogentisate => 4-Maleylacetoacetate. Homogentisate + Oxygen <=> 4-Maleylacetoacetate (R02519, EC 1.13.11.5). Catalysed by homogentisate 1,2-dioxygenase: HY57_20220.
  4-Maleylacetoacetate <=> 4-Fumarylacetoacetate (R03181, EC 5.2.1.2). Catalysed by maleylacetoacetate isomerase: HY57_20110.
  4-Fumarylacetoacetate => Fumarate + Acetoacetate. Acetoacetate + Fumarate <=> 4-Fumarylacetoacetate + H2O (R01364, EC 3.7.1.2). Catalysed by fumarylacetoacetate (FAA) hydrolase: HY57_20215.

Name of this pathway: Styrene degradation - Dyella japonica
KEGG pathway dja00643
Class: Metabolism > Xenobiotics biodegradation and metabolism
